Membrane bioenergetics in Novosphingobium acidiphilum DSM 19966
Subsystem of EMBL GEMs Novosphingobium acidiphilum DSM 19966, a genome-scale metabolic model of Novosphingobium acidiphilum DSM 19966. It holds 3 reactions and 2 genes.
The model file names no subsystems; reactions are grouped by the subsystem or pathway that their identifiers have in BiGG, VMH, KEGG or MetaCyc, so a group may be only a fragment of its pathway.

- FMN + H+ + NADPH → NADP+ + Flavin mononucleotide reduced in the cytosol. FMN reductase  NADPH dependent, encoded by WP_036520580.1.
- 4 H+ [cytosol] + 0.5 O2 [cytosol] + Menaquinol 7 [cytosol] → H2O [cytosol] + 4 H+ [extracellular space] + Menaquinone 7 [cytosol]. Menauinol oxidase  72 protons, no gene assigned.
- H+ + NADH + Menaquinone 7 → NAD+ + Menaquinol 7 in the cytosol. NADH dehydrogenase  Menaquinone 7  no proton, encoded by WP_028640165.1.

Genes: WP_036520580.1, WP_028640165.1